MapMan bin: Lipid metabolism > sphingolipid metabolism > complex sphingolipid biosynthesis > sphingolipid fatty acid 2-hydroxylase (FAH)
Species: Oryza sativa Japonica Group
Database: MapMan bin assignment (MapMan store resource 541)
Identifier: 5.4.3.2
Parent bin: Lipid metabolism > sphingolipid metabolism > complex sphingolipid biosynthesis

Genes assigned to this bin (2):
- LOC4334311 (dihydroceramide fatty acyl 2-hydroxylase FAH2)
- LOC4352850 (dihydroceramide fatty acyl 2-hydroxylase FAH1)
